L-methionine biosynthesis via de novo pathway in Candida dubliniensis CD36

Class: Amino-acid biosynthesis. Proteins placed by automatic annotation (unreviewed entries).

Sub-pathway: L-homoserine from L-aspartate
Step 2 of 3: aspartate-semialdehyde dehydrogenase (EC 1.2.1.11). Genes: Cd36_17220 (B9WAT0)
  L-aspartate 4-semialdehyde + phosphate + NADP(+) = 4-phospho-L-aspartate + NADPH + H(+) [RHEA:24284]
Step 3 of 3: homoserine dehydrogenase (EC 1.1.1.3). Genes: Cd36_02440 (B9W745)
  L-homoserine + NADP(+) = L-aspartate 4-semialdehyde + NADPH + H(+) [RHEA:15761]

Not placed at a step:
Other members. Genes: Cd36_26580 (B9WKZ1)
